Phospholipid metabolism in Lacticaseibacillus brantae DSM 23927

Class: Lipid metabolism. Proteins placed by automatic annotation (unreviewed entries).

Member: acyl phosphate:glycerol-3-phosphate acyltransferase (EC 2.3.1.275). Genes: plsY (FC34_GL000338, A0A0R2B0Q2)
  an acyl phosphate + sn-glycerol 3-phosphate = a 1-acyl-sn-glycero-3-phosphate + phosphate [RHEA:34075]
Member: phosphate acyltransferase (EC 2.3.1.274). Genes: plsX (FC34_GL000509, A0A0R2AZV0)
  a fatty acyl-[ACP] + phosphate = an acyl phosphate + holo-[ACP] [RHEA:42292]
